NAD(+) biosynthesis in Methanocella paludicola SANAE

Class: Cofactor biosynthesis. Proteins placed by automatic annotation (unreviewed entries).

Sub-pathway: NAD(+) from deamido-NAD(+) (ammonia route)
Step 1 of 1: NAD(+) synthase (EC 6.3.1.5). Genes: nadE-1 (MCP_0270, D1YV70), nadE-2 (MCP_0445, D1YVP5)
  deamido-NAD(+) + NH4(+) + ATP = AMP + diphosphate + NAD(+) + H(+) [RHEA:21188]

Sub-pathway: NAD(+) from nicotinamide D-ribonucleotide
Step 1 of 1: nicotinamide-nucleotide adenylyltransferase (EC 2.7.7.1). Genes: MCP_2311 (D1Z111)
  beta-nicotinamide D-ribonucleotide + ATP + H(+) = diphosphate + NAD(+) [RHEA:21360]

Sub-pathway: iminoaspartate from L-aspartate (dehydrogenase route)
Step 1 of 1: aspartate dehydrogenase (EC 1.4.1.21). Genes: nadX (MCP_1121, D1YXM1)
  L-aspartate + NAD(+) + H2O = oxaloacetate + NH4(+) + NADH + H(+) [RHEA:11788]
  L-aspartate + NADP(+) + H2O = oxaloacetate + NH4(+) + NADPH + H(+) [RHEA:11784]

Sub-pathway: quinolinate from iminoaspartate
Step 1 of 1: quinolinate synthase (EC 2.5.1.72). Genes: nadA (MCP_0193, D1YUZ3)
  iminosuccinate + dihydroxyacetone phosphate = quinolinate + phosphate + 2 H2O + H(+) [RHEA:25888]

Sub-pathway: nicotinate D-ribonucleotide from quinolinate
Step 1 of 1: nicotinate-nucleotide diphosphorylase (carboxylating) (EC 2.4.2.19). Genes: nadC (MCP_1120, D1YXM0)
  nicotinate beta-D-ribonucleotide + CO2 + diphosphate = quinolinate + 5-phospho-alpha-D-ribose 1-diphosphate + 2 H(+) [RHEA:12733]
